Ethylene biosynthesis and signaling

Organism: Citrullus lanatus
Source: Plant Reactome R-CLA-5225808

Inferred computationally, by protein orthology, from the curated rice pathway; names of forms and residue numbers follow that pathway's proteins.

Parent pathway: Hormone signaling, transport, and metabolism
Sub-pathways:
- Ethylene biosynthesis from methionine
- Ethylene mediated signaling

Genes (sub-pathways included) (15): Cla000483, Cla003647, Cla005613, Cla006634, Cla010712, Cla011230, Cla013516, Cla014057, Cla014414, Cla014652, Cla015190, Cla016287, Cla017324, Cla018320, Cla021550